Biosynthesis of various plant secondary metabolites - Pengzhenrongella phosphoraccumulans
KEGG pathway pphp00999
Organism: Pengzhenrongella phosphoraccumulans (Prokaryotes > Bacteria > Actinomycetota > Pengzhenrongella)
Derived from the reference map by orthology, which does not show that the pathway is active here.
Class: Metabolism > Biosynthesis of other secondary metabolites

[Reactions]
- L-Methionine => S-Adenosyl-L-methionine. Orthophosphate + Diphosphate + S-Adenosyl-L-methionine <=> ATP + L-Methionine + H2O (R00177, EC 2.5.1.6). Catalysed by S-adenosylmethionine synthetase: metK (VTA80_20990).
- cis-beta-D-Glucosyl-2-hydroxycinnamate => cis-2-Hydroxycinnamate. cis-beta-D-Glucosyl-2-hydroxycinnamate + H2O <=> cis-2-Hydroxycinnamate + D-Glucose (R04998, EC 3.2.1.21). Catalysed by beta-glucosidase: VTA80_01505, VTA80_07980, VTA80_16710, VTA80_17075; beta-glucosidase: VTA80_04400, VTA80_13940.
